Organism: Callithrix jacchus

Ligands in cell-cell communication lists:
- CRP: listed by ConnectomeDB2025; inferred from the human pair; PMID 33790888
- ENSCJAG00000075973: listed by ConnectomeDB2025; inferred from the human pair; PMID 24701371, 10917521, 19018092

Receptor: ENSCJAG00000087008